Organism: Pontibacter actiniarum. Proteins placed by automatic annotation (unreviewed entries).

Sub-pathway: sn-glycerol 3-phosphate from glycerol
Step 1 of 1: glycerol kinase (EC 2.7.1.30). Genes: glpK (CA264_11350, A0A1X9YT40)
  glycerol + ATP = sn-glycerol 3-phosphate + ADP + H(+) [RHEA:21644]

Pathway: glycerol degradation via glycerol kinase pathway (polyol metabolism) in Pontibacter actiniarum.
